# Vibrio cholerae infection - Piliocolobus tephrosceles (Ugandan red Colobus)
KEGG pathway pteh05110
Organism: Piliocolobus tephrosceles (Ugandan red Colobus) (Eukaryotes > Animals > Mammals > Primates)
Projected from a reference pathway through KEGG orthologs, so not all of it need apply to this organism.
Class: Human Diseases > Infectious disease: bacterial

Cholera toxin (CTX) is one of the main virulence factors of Vibrio cholerae. Once secreted, CTX B-chain (CTXB) binds to ganglioside GM1 on the surface of the host's cells. After binding takes place, the entire CTX complex is carried from plasma membrane (PM) to endoplasmic reticulum (ER). In the ER, the A-chain (CTXA) is recognized by protein disulfide isomerase (PDI), unfolded, and delivered to the membrane where the membrane-associated ER-oxidase, Ero1, oxidizes PDI to release the CTXA into the protein-conducting channel, Sec61. CTXA is then retro-translocated to the cytosol and induces water and electrolyte secretion by increasing cAMP levels via adenylate cyclase (AC) to exert toxicity. Other than CTX, Vibrio cholerae generates several toxins that are perilous to eukaryotic cells. Zonula occludens toxin (ZOT) causes tight junction disruption through protein kinase C-dependent actin polymerization. RTX toxin (RtxA) causes actin depolymerization by covalently cross-linking actin monomers into dimers, trimers, and higher multimers. Vibrio cholerae cytolysin (VCC) is an important pore-forming toxin. The assembly of VCC anion channels in cells cause vacuolization and lysis.

Interactions and regulation (reference wiring, genes placed by orthology)
ATP6V1A group (ATP6V1A, ATP6V1B2, ATP6V1B1, ATP6V1C2, ATP6V1C1, ATP6V1D, ATP6V1E1, ATP6V1E2, ATP6V1F, ATP6V1G2, ATP6V1G1, ATP6V0E1, TCIRG1, ATP6V0A4, ATP6V0A1, ATP6V0A2, ATP6V0D1, ATP6V0D2, ATP6V1H, ATP6AP1, ATP6V0C, ATP6V0B, 111549197 [ATPeV1A], 111551480 [ATPeV0E], 111543158 [ATPeV0C], 111555320 [ATPeV0C]) activates H+ by phosphorylation.
ERO1A activates PDIA4.
GNAS/111555638 [GNAS] activates ADCY3/ADCY9.
KCNQ1 activates Potassium cation by phosphorylation.
KCNQ1 activates PRKACA/PRKACB/PRKACG, SLC12A2 and ADCY3/ADCY9 by phosphorylation via 3',5'-Cyclic AMP.
PRKACA/PRKACB/PRKACG activates ADCY3/ADCY9 by phosphorylation via 3',5'-Cyclic AMP.
PRKACA/PRKACB/PRKACG activates CFTR by phosphorylation.
CFTR activates Cl- by phosphorylation.
SLC12A2 activates Potassium cation, Sodium cation and Cl- by phosphorylation.
SLC12A2 activates PRKACA/PRKACB/PRKACG and ADCY3/ADCY9 by phosphorylation via 3',5'-Cyclic AMP.
PRKCA activates PLCG1/PLCG2 by phosphorylation via Diacylglycerol.
PRKCA activates ACTB group (ACTB, ACTG1, 111526135 [ACTB_G1], 111533492 [ACTB_G1], 111546247 [ACTB_G1], 111552124 [ACTB_G1], 113225257 [ACTB_G1]) by phosphorylation.

Genes
PLCG1 (111553217): 1-phosphatidylinositol 4,5-bisphosphate phosphodiesterase gamma-1 isoform X1 [K01116; EC 3.1.4.11]
ATP6V1H (111521061): V-type H+-transporting ATPase subunit H [K02144]
ATP6V1A (111543504): V-type proton ATPase catalytic subunit A [K02145; EC 7.1.2.2]
111549197: LOW QUALITY PROTEIN: V-type proton ATPase catalytic subunit A-like [K02145; EC 7.1.2.2]
ATP6V0D1 (111541349): V-type proton ATPase subunit d 1 [K02146]
ATP6V0D2 (111549714): V-type proton ATPase subunit d 2 [K02146]
ATP6V1B2 (111545665): V-type proton ATPase subunit B, brain isoform [K02147]
ATP6V1B1 (111550590): V-type proton ATPase subunit B, kidney isoform [K02147]
ATP6V1C2 (111531958): V-type H+-transporting ATPase subunit C [K02148]
ATP6V1C1 (111551504): V-type H+-transporting ATPase subunit C [K02148]
ATP6V1D (111519923): V-type H+-transporting ATPase subunit D [K02149]
ATP6V1E1 (111526403): V-type H+-transporting ATPase subunit E [K02150]
ATP6V1E2 (111550447): V-type H+-transporting ATPase subunit E [K02150]
ATP6V1F (111550164): V-type H+-transporting ATPase subunit F [K02151]
ATP6V1G2 (111523944): V-type H+-transporting ATPase subunit G [K02152]
ATP6V1G1 (111550332): V-type H+-transporting ATPase subunit G [K02152]
ATP6V0E1 (111547224): V-type H+-transporting ATPase subunit e [K02153]
111551480: V-type H+-transporting ATPase subunit e [K02153]
TCIRG1 (111522440): V-type proton ATPase 116 kDa subunit a [K02154]
ATP6V0A4 (111524766): V-type proton ATPase 116 kDa subunit a [K02154]
ATP6V0A1 (111537365): V-type proton ATPase 116 kDa subunit a isoform X1 [K02154]
ATP6V0A2 (111538596): V-type proton ATPase 116 kDa subunit a [K02154]
ATP6V0C (111524056): V-type H+-transporting ATPase 16kDa proteolipid subunit [K02155]
111543158: V-type H+-transporting ATPase 16kDa proteolipid subunit [K02155]
111555320: V-type H+-transporting ATPase 16kDa proteolipid subunit [K02155]
PRKCA (111542503): protein kinase C alpha type isoform X1 [K02677; EC 2.7.11.13]
ATP6V0B (111548737): V-type H+-transporting ATPase 21kDa proteolipid subunit [K03661]
ATP6AP1 (111533947): V-type H+-transporting ATPase S1 subunit [K03662]
PRKACA (111523821): LOW QUALITY PROTEIN: cAMP-dependent protein kinase catalytic subunit alpha [K04345; EC 2.7.11.11]
PRKACB (111540404): cAMP-dependent protein kinase catalytic subunit beta isoform X1 [K04345; EC 2.7.11.11]
PRKACG (111543418): cAMP-dependent protein kinase catalytic subunit gamma isoform X1 [K04345; EC 2.7.11.11]
GNAS (111555637): guanine nucleotide-binding protein G(s) subunit alpha isoform X6 [K04632]
111555638: neuroendocrine secretory protein 55 [K04632]
KCNQ1 (111520587): potassium voltage-gated channel subfamily KQT member 1 isoform X1 [K04926]
CFTR (111553406): cystic fibrosis transmembrane conductance regulator [K05031; EC 5.6.1.6]
111526135: actin, cytoplasmic 2-like [K05692]
ACTB (111530610): actin, cytoplasmic 1 [K05692]
111533492: actin, cytoplasmic 1 [K05692]
ACTG1 (111542306): actin, cytoplasmic 2 [K05692]
111546247: actin, cytoplasmic 1-like [K05692]
111552124: actin, cytoplasmic 2 [K05692]
113225257: actin, cytoplasmic 2 [K05692]
TJP1 (111523252): tight junction protein 1 [K05701]
PLCG2 (111552578): 1-phosphatidylinositol 4,5-bisphosphate phosphodiesterase gamma-2 isoform X1 [K05859; EC 3.1.4.11]
TJP2 (111543335): tight junction protein 2 [K06098]
SEC61G (111555733): protein transport protein Sec61 subunit gamma [K07342]
111534527: ADP-ribosylation factor 2-like isoform X1 [K07937]
ARF1 (111537060): ADP-ribosylation factor 1 [K07937]
ADCY3 (111554419): adenylate cyclase type 3 isoform X1 [K08043; EC 4.6.1.1]
ADCY9 (111551667): adenylate cyclase type 9 isoform X1 [K08049; EC 4.6.1.1]
SEC61B (111536427): protein transport protein Sec61 subunit beta [K09481]
PDIA4 (111551492): protein disulfide-isomerase A4 isoform X1 [K09582; EC 5.3.4.1]
KDELR1 (111519994): ER lumen protein retaining receptor [K10949]
111530502: ER lumen protein retaining receptor [K10949]
KDELR3 (111549015): ER lumen protein retaining receptor [K10949]
ERO1A (111549442): ERO1-like protein alpha [K10950; EC 1.8.4.-]
SLC12A2 (111529894): solute carrier family 12 (sodium/potassium/chloride transporter), member 2 [K10951]
SEC61A1 (111544878): protein transport protein Sec61 subunit alpha [K10956]
SEC61A2 (111550055): protein transport protein Sec61 subunit alpha [K10956]
